# Protein homeostasis > ubiquitin-proteasome system > ubiquitin-fold protein conjugation > Cullin-based ubiquitylation complexes > SKP1-CUL1-FBX (SCF) E3 ubiquitin ligase complexes > F-BOX substrate adaptor activities > substrate adaptor (UFO)

Organism: Oryza sativa ssp. japonica
Source: MapMan bin assignment (PLAZA 5.0)

Genes assigned to this bin (1):
- LOC107277138 (protein ABERRANT PANICLE ORGANIZATION 1)

Identifier: 19.2.2.8.1.4.1
Parent bin: Protein homeostasis > ubiquitin-proteasome system > ubiquitin-fold protein conjugation > Cullin-based ubiquitylation complexes > SKP1-CUL1-FBX (SCF) E3 ubiquitin ligase complexes > F-BOX substrate adaptor activities
